L-arabinose degradation via L-ribulose in Amnibacterium kyonggiense

Class: Carbohydrate degradation. Proteins placed by automatic annotation (unreviewed entries).

Sub-pathway: D-xylulose 5-phosphate from L-arabinose (bacterial route)
Step 1 of 3: L-arabinose isomerase (EC 5.3.1.4). Genes: araA (CLV52_1188, A0A4R7FS04)
  beta-L-arabinopyranose = L-ribulose [RHEA:14821]
